A KEGG organism pathway
Organism: Macrococcus epidermidis (Prokaryotes > Bacteria > Bacilli > Macrococcus)
The steps and any description are KEGG's general ones. This genome's genes are matched to them by orthology.
Only part of this genome's gene assignments is listed here.

[Genes]
ligA (KFV12_10930): NAD-dependent DNA ligase LigA [K01972; EC 6.5.1.2]
polA (KFV12_09230): DNA polymerase I [K02335; EC 2.7.7.7]
pcrA (KFV12_10935): DNA helicase PcrA [K03657; EC 5.6.2.4]
KFV12_11185: AAA family ATPase [K03657; EC 5.6.2.4]
uvrA (KFV12_03940): excinuclease ABC subunit A [K03701]
uvrB (KFV12_03935): excinuclease ABC subunit B [K03702]
uvrC (KFV12_08965): excinuclease ABC subunit C [K03703]
mfd (KFV12_12880): transcription-repair coupling factor [K03723; EC 5.6.2.4]

This pathway is Nucleotide excision repair - Macrococcus epidermidis.
KEGG pathway mepi03420
Class: Genetic Information Processing > Replication and repair
